# Dioxin degradation - Prauserella marina
KEGG pathway pmad00621
Organism: Prauserella marina (Prokaryotes > Bacteria > Actinomycetota > Prauserella)
Derived from the reference map by orthology, which does not show that the pathway is active here.
Class: Metabolism > Xenobiotics biodegradation and metabolism

[Reactions]
- 2-Hydroxy-2,4-pentadienoate => 4-Hydroxy-2-oxopentanoate. 2-Hydroxy-2,4-pentadienoate + H2O <=> 4-Hydroxy-2-oxopentanoate (R02601, EC 4.2.1.80). Catalysed by 2-keto-4-pentenoate hydratase: BAY61_06165.
- 4-Hydroxy-2-oxopentanoate => Pyruvate + Acetaldehyde. Acetaldehyde + Pyruvate <=> 4-Hydroxy-2-oxopentanoate (R00750, EC 4.1.3.39). Catalysed by 4-hydroxy 2-oxovalerate aldolase: BAY61_17330.
- Acetaldehyde => Acetyl-CoA. Acetaldehyde + CoA + NAD+ <=> Acetyl-CoA + NADH + H+ (R00228, EC 1.2.1.10). Catalysed by acetaldehyde dehydrogenase: BAY61_17335.
- gamma-Oxalocrotonate => 2-Hydroxy-2,4-pentadienoate. gamma-Oxalocrotonate <=> 2-Hydroxy-2,4-pentadienoate + CO2 (R02602, EC 4.1.1.77). Catalysed by 2-oxo-3-hexenedioate decarboxylase: BAY61_16755.
